A KEGG organism pathway
Organism: Prosthecochloris aestuarii (Prokaryotes > Bacteria > Chlorobiota > Prosthecochloris)
The steps and any description are KEGG's general ones. This genome's genes are matched to them by orthology.

Reaction sequence 1
1. Starch => D-Glucose 1-phosphate. Starch + Orthophosphate <=> Amylose + D-Glucose 1-phosphate (R02111, EC 2.4.1.1). Catalysed by glycogen phosphorylase: Paes_0554.
2. D-Glucose 1-phosphate <=> D-Glucose 6-phosphate (R08639, EC 5.4.2.2). Catalysed by phosphoglucomutase: Paes_0902.

Further reactions
ADP-glucose => Amylose. ADP-glucose + Amylose <=> ADP + Amylose (R02421, EC 2.4.1.21). Catalysed by starch synthase: Paes_2020.
D-Glucose => D-Glucose 6-phosphate. ATP + D-Glucose <=> ADP + D-Glucose 6-phosphate (R00299, EC 2.7.1.2). Catalysed by glucokinase: Paes_2015.
D-Glucose 6-phosphate <=> D-Fructose 6-phosphate (R00771, EC 5.3.1.9). Catalysed by glucose-6-phosphate isomerase: Paes_1339.
alpha-Maltose 1-phosphate => Amylose. alpha-Maltose 1-phosphate + Amylose(n) <=> Orthophosphate + Amylose(n+2) (R09994, EC 2.4.99.16). Catalysed by starch synthase (maltosyl-transferring): Paes_0210.
Starch <=> Dextrin + Maltose (R02112, EC 3.2.1.1). Catalysed by maltose alpha-D-glucosyltransferase / alpha-amylase: Paes_0211.
Maltose <=> alpha,alpha-Trehalose (R01557, EC 5.4.99.16). Catalysed by maltose alpha-D-glucosyltransferase / alpha-amylase: Paes_0211.
Maltodextrin => Maltose. Maltodextrin + H2O <=> Maltose (R11262, EC 3.2.1.1). Catalysed by maltose alpha-D-glucosyltransferase / alpha-amylase: Paes_0211.
D-Fructose => D-Fructose 6-phosphate. ATP + D-Fructose <=> ADP + D-Fructose 6-phosphate (R00760, EC 2.7.1.4). Catalysed by fructokinase: Paes_2333.

This pathway is Starch and sucrose metabolism - Prosthecochloris aestuarii.
KEGG pathway paa00500
Class: Metabolism > Carbohydrate metabolism
